Linoleic acid metabolism - Humulus lupulus (common hop)
KEGG pathway hlp00591
Organism: Humulus lupulus (common hop) (Eukaryotes > Plants > Eudicots > Hemp family)
Projected from a reference pathway through KEGG orthologs, so not all of it need apply to this organism.
Only part of this genome's gene assignments is listed here.
Class: Metabolism > Lipid metabolism

## Reactions
* Phosphatidylcholine => Linoleate. Phosphatidylcholine + H2O <=> 1-Acyl-sn-glycero-3-phosphocholine + Linoleate (R07064, EC 3.1.1.4). Catalysed by secretory phospholipase A2: 133799383; TAG lipase / steryl ester hydrolase / phospholipase A2 / LPA acyltransferase: 133831589.
* Linoleate => (9Z,11E)-(13S)-13-Hydroperoxyoctadeca-9,11-dienoic acid. Linoleate + Oxygen <=> (9Z,11E)-(13S)-13-Hydroperoxyoctadeca-9,11-dienoic acid (R03626, EC 1.13.11.12). Catalysed by lipoxygenase: 133790356, 133790357, 133794553.
